A KEGG organism pathway
Organism: Nocardioides bizhenqiangii (Prokaryotes > Bacteria > Actinomycetota > Nocardioides)
Projected from a reference pathway through KEGG orthologs, so not all of it need apply to this organism.
Only part of this genome's gene assignments is listed here.

Reaction sequence 1:
(1) D-Glucose 1-phosphate => dTDP-glucose. dTTP + D-Glucose 1-phosphate <=> Diphosphate + dTDP-glucose (R02328, EC 2.7.7.24). Catalysed by glucose-1-phosphate thymidylyltransferase: rfbA (SHK19_18625).
(2) dTDP-glucose => dTDP-4-oxo-6-deoxy-D-glucose. dTDP-glucose <=> dTDP-4-oxo-6-deoxy-D-glucose + H2O (R06513, EC 4.2.1.46). Catalysed by dTDP-glucose 4,6-dehydratase: rfbB (SHK19_18325), rfbB (SHK19_18620).
(3) dTDP-4-oxo-6-deoxy-D-glucose <=> dTDP-4-dehydro-beta-L-rhamnose (R06514, EC 5.1.3.13). Catalysed by dTDP-4-dehydrorhamnose 3,5-epimerase/reductase: SHK19_18615.
(4) dTDP-4-dehydro-beta-L-rhamnose => dTDP-L-rhamnose. dTDP-L-rhamnose + NADP+ <=> dTDP-4-dehydro-beta-L-rhamnose + NADPH + H+ (R02777, EC 1.1.1.133). Catalysed by dTDP-4-dehydrorhamnose 3,5-epimerase/reductase: SHK19_18615.

Further reactions:
  UDP-glucose => UDP-glucuronate. UDP-glucose + H2O + 2 NAD+ <=> UDP-glucuronate + 2 NADH + 2 H+ (R00286, EC 1.1.1.22). Catalysed by UDPglucose 6-dehydrogenase: SHK19_18360.
  GDP-mannose => GDP-4-dehydro-6-deoxy-D-mannose. GDP-mannose <=> GDP-4-dehydro-6-deoxy-D-mannose + H2O (R00888, EC 4.2.1.47). Catalysed by GDPmannose 4,6-dehydratase: gmd (SHK19_18770), SHK19_18780.
  D-Mannose 1-phosphate <=> GDP-mannose. GTP + D-Mannose 1-phosphate <=> Diphosphate + GDP-mannose (R00885, EC 2.7.7.13). Catalysed by mannose-1-phosphate guanylyltransferase: SHK19_16060.
  D-Glucose 1-phosphate <=> UDP-glucose. UTP + D-Glucose 1-phosphate <=> Diphosphate + UDP-glucose (R00289, EC 2.7.7.9). Catalysed by UTP--glucose-1-phosphate uridylyltransferase: SHK19_02705.
  N-Acetyl-alpha-D-glucosamine 1-phosphate => UDP-N-acetyl-alpha-D-glucosamine. UTP + N-Acetyl-alpha-D-glucosamine 1-phosphate <=> Diphosphate + UDP-N-acetyl-alpha-D-glucosamine (R00416, EC 2.7.7.23). Catalysed by bifunctional UDP-N-acetylglucosamine pyrophosphorylase / glucosamine-1-phosphate N-acetyltransferase: glmU (SHK19_18065).

Name of this pathway: O-Antigen nucleotide sugar biosynthesis - Nocardioides bizhenqiangii
KEGG pathway nbi00541
Class: Metabolism > Glycan biosynthesis and metabolism

Modules complete in this genome:
  dTDP-L-Rha biosynthesis, Glc-1P => dTDP-L-Rha (M00793)
